NAD(+) biosynthesis in Nonomuraea mesophila

Class: Cofactor biosynthesis. Proteins placed by automatic annotation (unreviewed entries).

Sub-pathway: iminoaspartate from L-aspartate (oxidase route)
Step 1 of 1: L-aspartate oxidase (EC 1.4.3.16); nicotinate-nucleotide diphosphorylase (carboxylating) (EC 2.4.2.19). Genes: E1295_28055 (A0A4R5F436)
  L-aspartate + O2 = iminosuccinate + H2O2 [RHEA:25876]
  nicotinate beta-D-ribonucleotide + CO2 + diphosphate = quinolinate + 5-phospho-alpha-D-ribose 1-diphosphate + 2 H(+) [RHEA:12733]

Sub-pathway: nicotinate D-ribonucleotide from nicotinate
Step 1 of 1: nicotinate phosphoribosyltransferase (EC 6.3.4.21). Genes: E1295_07795 (A0A4R5FV85)
  5-phospho-alpha-D-ribose 1-diphosphate + nicotinate + ATP + H2O = nicotinate beta-D-ribonucleotide + ADP + phosphate + diphosphate [RHEA:36163]

Sub-pathway: deamido-NAD(+) from nicotinate D-ribonucleotide
Step 1 of 1: nicotinate-nucleotide adenylyltransferase (EC 2.7.7.18). Genes: nadD (E1295_37765, A0A4R5EHJ6)
  nicotinate beta-D-ribonucleotide + ATP + H(+) = deamido-NAD(+) + diphosphate [RHEA:22860]

Sub-pathway: NAD(+) from deamido-NAD(+) (L-Gln route)
Step 1 of 1: NAD(+) synthase (glutamine-hydrolyzing) (EC 6.3.5.1). Genes: nadE (E1295_15180, A0A4R5FP18)
  deamido-NAD(+) + L-glutamine + ATP + H2O = L-glutamate + AMP + diphosphate + NAD(+) + H(+) [RHEA:24384]

Sub-pathway: quinolinate from L-kynurenine
Step 2 of 3: kynureninase (EC 3.7.1.3). Genes: kynU (E1295_39640, A0A4R5EE39)
  3-hydroxy-L-kynurenine + H2O = 3-hydroxyanthranilate + L-alanine + H(+) [RHEA:25143]
  L-kynurenine + H2O = anthranilate + L-alanine + H(+) [RHEA:16813]

Sub-pathway: quinolinate from iminoaspartate
Step 1 of 1: quinolinate synthase (EC 2.5.1.72). Genes: nadA (E1295_29815, A0A4R5F1V3)
  iminosuccinate + dihydroxyacetone phosphate = quinolinate + phosphate + 2 H2O + H(+) [RHEA:25888]
